acvr1c
Organism: Xenopus tropicalis

Ligands in cell-cell communication lists:
1. cripto: listed by ConnectomeDB2025; inferred from the human pair; PMID 11485994
2. gdf1: listed by ConnectomeDB2025; inferred from the human pair; PMID 18480259
3. gdf11: listed by ConnectomeDB2025; inferred from the human pair; PMID 16845371
4. inhba: listed by ConnectomeDB2025; inferred from the human pair; PMID 15196700
5. inhbb: listed by ConnectomeDB2025; inferred from the human pair; PMID 15196700
6. inhbc.2: listed by ConnectomeDB2025; inferred from the human pair; PMID 35736809, 39283655
7. nodal (Nodal homolog): listed by ConnectomeDB2025; inferred from the human pair; PMID 11485994, 12606401